Jasmonic acid signaling

Organism: Oryza glumaepatula
Source: Plant Reactome R-OGU-6787011

Inferred computationally, by protein orthology, from the curated rice pathway; names of forms and residue numbers follow that pathway's proteins.

Part of: Hormone signaling, transport, and metabolism

Steps (the source gives no order; links and order are inferred where one step's product is used by another):

1. Nuclear uptake of JAZ
Equation: JAZ [cytosol] -> JAZ [nucleoplasm]
Where:
  JAZ = any of OGLUM02G03560, OGLUM03G05930, OGLUM03G05940, OGLUM03G21140, OGLUM03G21570, OGLUM03G30120, OGLUM03G32890, OGLUM04G10630, OGLUM04G27650, OGLUM07G02710, OGLUM07G22020, OGLUM08G16140, OGLUM09G09910, OGLUM09G12020, OGLUM10G08470
Next: step 2, step 8

2. JAZ binds MYC like
Equation: JAZ + MYC like -> JAZ/MYC complex
Location: nucleoplasm
Where:
  MYC like = any of OGLUM01G09830, OGLUM01G32030, OGLUM10G19510, OGLUM09G17250
  JAZ/MYC complex = complex of JAZ, MYC like
Next: step 3, step 7

3. JAZ/MYC binds NINJA
Equation: JAZ/MYC complex + NINJA -> JAZ/MYC/NINJA complex
Location: nucleoplasm
Where:
  NINJA = any of OGLUM03G22410, OGLUM05G27050, OGLUM07G21190
  JAZ/MYC/NINJA complex = complex of JAZ/MYC complex, NINJA
Next: step 4

4. JAZ/MYC/NINJA binds TPL
Equation: JAZ/MYC/NINJA complex + TPL -> JAZ/MYC/NINJA/TPL complex
Location: nucleoplasm
Where:
  TPL = any of OGLUM01G11050, OGLUM08G03880
  JAZ/MYC/NINJA/TPL complex = complex of JAZ/MYC/NINJA complex, TPL
Next: step 5

5. JAZ/MYC/NINJA/TPL binds HDA19
Equation: JAZ/MYC/NINJA/TPL complex + HDA19 like -> JAZ/MYC/NINJA/TPL - HDA19
Location: nucleoplasm
Where:
  HDA19 like = any of OGLUM02G08740, OGLUM06G20570, OGLUM08G12440
  JAZ/MYC/NINJA/TPL - HDA19 = complex of JAZ/MYC/NINJA/TPL complex, HDA19 like
Next: step 6

6. MYC induced transcription of JA induced genes
Equation: MYC like -> MYC induced transcription
Location: nucleoplasm
Negative regulators: JAZ/MYC/NINJA/TPL - HDA19

7. Transcription of OsOPR
Equation: OGLUM08G18010 -> Transcription of OsOPR
Location: nucleoplasm
Positive regulators: MYC like
Negative regulators: JAZ/MYC complex

8. SLR1 (Os03g0707600) [cytosol] Transcription repression by SLR1 [nucleoplasm]
Equation: OGLUM03G31610 [cytosol] -> Transcription repression by SLR1 [nucleoplasm]
Negative regulators: JAZ [nucleoplasm]

9. Jasmonate conjugation
Equation: (-)-jasmonate + ATP + L-Ile -> Jasmonyl-isoleucine + AMP + PPi
Location: cytosol
Catalyst: Jasmonyl-isoleucine synthetase, ligase activity, forming carbon-nitrogen bonds (EC 6.3)
Where:
  L-Ile = L-isoleucine zwitterion
  Jasmonyl-isoleucine = (-)-Jasmonoyl-L-isoleucine
  Jasmonyl-isoleucine synthetase = any of OGLUM01G08700, OGLUM05G28990, OGLUM11G05200
Next: step 10

10. COI1 binds JA-Ile conjugate
Equation: COI1 [cytosol] + Jasmonyl-isoleucine [cytosol] -> COI1 bound to JA-Ile [cytoplasm]
Where:
  COI1 = any of OGLUM03G11640, OGLUM05G19680
  COI1 bound to JA-Ile = complex of jasmonoyl-isoleucine, COI1
  jasmonoyl-isoleucine = (-)-Jasmonoyl-L-isoleucine
Next: step 11

11. Ubiquitination and proteosomal degradation of JAZ
Inputs: JAZ
Location: cytosol
Positive regulators: COI1 bound to JA-Ile [cytoplasm]

12. Nuclear uptake of JAV1
Equation: JAV1 [cytosol] -> JAV1 [nucleoplasm]
Where:
  JAV1 = any of OGLUM02G05440, OGLUM03G15570, OGLUM03G20410, OGLUM06G25270, OGLUM07G26830, OGLUM08G15090, OGLUM09G07990
Next: step 13

13. JAV1 binds WRKY
Equation: JAV1 + WRKY -> JAV1 - WRKY
Location: nucleoplasm
Where:
  WRKY = any of OGLUM01G10620, OGLUM06G10200, OGLUM01G32750, OGLUM04G20470, OGLUM11G00870, OGLUM05G12430, OGLUM04G24300, OGLUM07G10380, OGLUM06G15950, OGLUM02G06150, OGLUM11G13430, OGLUM03G16780
  JAV1 - WRKY = complex of JAV1, WRKY

14. Ubiquitination and proteosomal degradation of JAV1
Inputs: JAV1
Location: cytosol

15. EIN3/EILI [cytosol] EIN3/EIL1 induced transcription [nucleoplasm]
Equation: EIN3/EILI [cytosol] -> EIN3/EIL1 induced transcription [nucleoplasm]
Where:
  EIN3/EILI = any of OGLUM09G15380, OGLUM03G15860, OGLUM08G21190

16. Transcription of PDF 2.1 like
Outputs: PDF 2.1 Like
Location: nucleoplasm
Positive regulators: ORA59/ERF Like
Where:
  PDF 2.1 Like = any of OGLUM03G02340, OGLUM04G02890, OGLUM02G25360
  ORA59/ERF Like = any of OGLUM03G41640, OGLUM03G03790, OGLUM04G04620, OGLUM09G21150

17. ORA59/ERF Like [nucleoplasm] upregulation of ERF [nucleoplasm]
Equation: ORA59/ERF Like -> upregulation of ERF
Location: nucleoplasm
Positive regulators: EIN3/EILI [cytosol]

Genes (64): OGLUM01G08700, OGLUM01G09830, OGLUM01G10620, OGLUM01G11050, OGLUM01G32030, OGLUM01G32750, OGLUM02G03560, OGLUM02G05440, OGLUM02G06150, OGLUM02G08740, OGLUM02G25360, OGLUM03G02340, OGLUM03G03790, OGLUM03G05930, OGLUM03G05940, OGLUM03G11640, OGLUM03G15570, OGLUM03G15860, OGLUM03G16780, OGLUM03G20410, OGLUM03G21140, OGLUM03G21570, OGLUM03G22410, OGLUM03G30120, OGLUM03G31610, OGLUM03G32890, OGLUM03G41640, OGLUM04G02890, OGLUM04G04620, OGLUM04G10630, OGLUM04G20470, OGLUM04G24300, OGLUM04G27650, OGLUM05G12430, OGLUM05G19680, OGLUM05G27050, OGLUM05G28990, OGLUM06G10200, OGLUM06G15950, OGLUM06G20570, OGLUM06G25270, OGLUM07G02710, OGLUM07G10380, OGLUM07G21190, OGLUM07G22020, OGLUM07G26830, OGLUM08G03880, OGLUM08G12440, OGLUM08G15090, OGLUM08G16140, OGLUM08G18010, OGLUM08G21190, OGLUM09G07990, OGLUM09G08320, OGLUM09G09910, OGLUM09G12020, OGLUM09G15380, OGLUM09G17250, OGLUM09G21150, OGLUM10G08470, OGLUM10G19510, OGLUM11G00870, OGLUM11G05200, OGLUM11G13430